Glyoxylate and dicarboxylate metabolism in Acetobacter nitrogenifigens DSM 23921 LMG 23498
Subsystem of EMBL GEMs Acetobacter nitrogenifigens DSM 23921 LMG 23498, a genome-scale metabolic model of Acetobacter nitrogenifigens DSM 23921 LMG 23498. It holds 3 reactions and 2 genes.
The model file names no subsystems; reactions are grouped by the subsystem or pathway that their identifiers have in BiGG, VMH, KEGG or MetaCyc, so a group may be only a fragment of its pathway.

1. Glycolate oxidase (GLYCTO1), EC 1.1.3.15
   Glycolate + O2 → Glyoxylate + Hydrogen peroxide  (cytosol)

2. Glyoxylate oxidase (GLXO1)
   Glyoxylate + H2O + Nicotinamide adenine dinucleotide → 2 H+ + Nicotinamide adenine dinucleotide - reduced + Oxalate  (cytosol)
   Genes: WP_026397497.1 or WP_035376581.1

3. Serine-glyoxilate aminotransferase (SPT_syn), EC 2.6.1.45
   Glyoxylate + L-Serine ⇌ Glycine + Hydroxypyruvate  (cytosol)